Nicotinate and nicotinamide metabolism - Advenella mimigardefordensis
KEGG pathway amim00760
Organism: Advenella mimigardefordensis (Prokaryotes > Bacteria > Betaproteobacteria > Advenella)
Derived from the reference map by orthology, which does not show that the pathway is active here.
Class: Metabolism > Metabolism of cofactors and vitamins

Nicotinate degradation, nicotinate => fumarate (module M00622, complete in this genome):
1) Nicotinate => 6-Hydroxynicotinate. Nicotinate + H2O + 2 Ferricytochrome <=> 6-Hydroxynicotinate + 2 Ferrocytochrome + 2 H+ (R09473, EC 1.17.2.1). Catalysed by nicotinate dehydrogenase subunit A: MIM_c31110; nicotinate dehydrogenase subunit B: MIM_c31100, MIM_c31120.
2) 6-Hydroxynicotinate => 2,5-Dihydroxypyridine. 6-Hydroxynicotinate + NADH + Oxygen + H+ <=> 2,5-Dihydroxypyridine + NAD+ + CO2 + H2O (R08764, EC 1.14.13.114). Catalysed by 6-hydroxynicotinate 3-monooxygenase: MIM_c31140.
3) 2,5-Dihydroxypyridine => N-Formylmaleamic acid. 2,5-Dihydroxypyridine + Oxygen <=> N-Formylmaleamic acid (R09125, EC 1.13.11.9). Catalysed by 2,5-dihydroxypyridine 5,6-dioxygenase: MIM_c02050, MIM_c31080.
4) N-Formylmaleamic acid => Maleamate. N-Formylmaleamic acid + H2O <=> Maleamate + Formate (R09126, EC 3.5.1.106). Catalysed by N-formylmaleamate deformylase: MIM_c02040, MIM_c31090.
5) Maleamate => Maleic acid. Maleic acid + Ammonia <=> Maleamate + H2O (R03540, EC 3.5.1.107). Catalysed by maleamate amidohydrolase: MIM_c02060, MIM_c31070.
6) Maleic acid <=> Fumarate (R01087, EC 5.2.1.1). Catalysed by maleate isomerase: MIM_c01620, MIM_c31650.

NAD biosynthesis, aspartate => quinolinate => NAD (module M00115, complete in this genome):
1) L-Aspartate => Iminoaspartate. L-Aspartate + Oxygen <=> Iminoaspartate + Hydrogen peroxide (R00481, EC 1.4.3.16). Catalysed by L-aspartate oxidase: nadB (MIM_c01320).
2) Iminoaspartate => Quinolinate. Quinolinate + 2 H2O + Orthophosphate <=> Iminoaspartate + Glycerone phosphate (R04292, EC 2.5.1.72). Catalysed by quinolinate synthase: nadA (MIM_c01330).
3) Quinolinate => Nicotinate D-ribonucleotide. Nicotinate D-ribonucleotide + Diphosphate + CO2 <=> Quinolinate + 5-Phospho-alpha-D-ribose 1-diphosphate (R03348, EC 2.4.2.19). Catalysed by nicotinate-nucleotide pyrophosphorylase (carboxylating): nadC (MIM_c01350).
4) Nicotinate D-ribonucleotide <=> Deamino-NAD+. ATP + Nicotinate D-ribonucleotide <=> Diphosphate + Deamino-NAD+ (R03005, EC 2.7.7.18). Catalysed by nicotinate-nucleotide adenylyltransferase: MIM_c23330.
5) Deamino-NAD+ => NAD+. ATP + Deamino-NAD+ + L-Glutamine + H2O <=> AMP + Diphosphate + NAD+ + L-Glutamate (R00257, EC 6.3.5.1). Catalysed by NAD+ synthase (glutamine-hydrolysing): nadE (MIM_c21360).

Further reactions:
* Succinate semialdehyde => Succinate. Succinate semialdehyde + NAD+ + H2O <=> Succinate + NADH + H+ (R00713, EC 1.2.1.16). Catalysed by succinate-semialdehyde dehydrogenase / glutarate-semialdehyde dehydrogenase: gabD1 (MIM_c17500), gabD2 (MIM_c20730), gabD3 (MIM_c27410), gabD4 (MIM_c31020), MIM_c39220.
* Succinate semialdehyde => Succinate. Succinate semialdehyde + NADP+ + H2O <=> Succinate + NADPH + H+ (R00714, EC 1.2.1.16, 1.2.1.79). Catalysed by succinate-semialdehyde dehydrogenase / glutarate-semialdehyde dehydrogenase: gabD1, gabD2, gabD3, gabD4, MIM_c39220.
* Nicotinate D-ribonucleotide <=> Nicotinate. Nicotinate D-ribonucleotide + Diphosphate + ADP + Orthophosphate <=> Nicotinate + 5-Phospho-alpha-D-ribose 1-diphosphate + ATP + H2O + H+ (R01724, EC 6.3.4.21). Catalysed by nicotinate phosphoribosyltransferase: pncB (MIM_c24140).
* Nicotinate D-ribonucleotide => Nicotinate D-ribonucleoside. Nicotinate D-ribonucleotide + H2O <=> Nicotinate D-ribonucleoside + Orthophosphate (R03346, EC 3.1.3.5). Catalysed by 5'-nucleotidase: MIM_c35870; 5'/3'-nucleotidase: surE (MIM_c21430).
* Nicotinamide => Nicotinate. Nicotinamide + H2O <=> Nicotinate + Ammonia (R01268, EC 3.5.1.19). Catalysed by nicotinamidase/pyrazinamidase: pncA (MIM_c12360).
* Nicotinamide D-ribonucleotide <=> NAD+. ATP + Nicotinamide D-ribonucleotide <=> Diphosphate + NAD+ (R00137, EC 2.7.7.18). Catalysed by nicotinate-nucleotide adenylyltransferase: MIM_c23330.
* NAD+ => NADP+. ATP + NAD+ <=> ADP + NADP+ (R00104, EC 2.7.1.23). Catalysed by NAD+ kinase: MIM_c11510.
* NAD+ <=> NADP+. NADPH + NAD+ + H+ <=> NADP+ + NADH + H+ (R13176, EC 7.1.1.1). Catalysed by proton-translocating NAD(P)+ transhydrogenase subunit alpha: pntA (MIM_c02970); proton-translocating NAD(P)+ transhydrogenase subunit beta: pntB (MIM_c02960).
* Nicotinamide D-ribonucleotide => Nicotinate D-ribonucleotide. Nicotinamide D-ribonucleotide + H2O <=> Nicotinate D-ribonucleotide + Ammonia (R02322, EC 3.5.1.42). Catalysed by nicotinamide-nucleotide amidase: MIM_c32080.
* Nicotinamide D-ribonucleotide => Nicotinamide-beta-riboside. Nicotinamide D-ribonucleotide + H2O <=> Nicotinamide-beta-riboside + Orthophosphate (R02323, EC 3.1.3.5). Catalysed by 5'-nucleotidase: MIM_c35870; 5'/3'-nucleotidase: surE.

Modules complete in this genome:
* NAD biosynthesis, aspartate => quinolinate => NAD (M00115)
* Nicotinate degradation, nicotinate => fumarate (M00622)
